Phenylacetate degradation in Burkholderia cenocepacia J2315

Class: Aromatic compound metabolism. Proteins placed by automatic annotation (unreviewed entries).

Member: phenylacetate--CoA ligase (EC 6.2.1.30). Genes: paaK (BCAL0404, B4E7B5), paaK (BCAM1711, B4EL89)
  2-phenylacetate + ATP + CoA = phenylacetyl-CoA + AMP + diphosphate [RHEA:20956]
